A KEGG organism pathway
Organism: Rhinolophus ferrumequinum (greater horseshoe bat) (Eukaryotes > Animals > Mammals > Chiroptera)
Derived from the reference map by orthology, which does not show that the pathway is active here.

Interactions and regulation (reference wiring, genes placed by orthology)
* L-Glutamate activates GRIA1 group (GRIA1, GRIA2, GRIA3, GRIA4) and GRM1/GRM5.
* GRM1/GRM5 activates GNAQ.
* GNAQ activates PLCB1 group (PLCB1, PLCB4, PLCB2, PLCB3).
* PLCB1 group activates Diacylglycerol.
* Diacylglycerol activates PRKCA/PRKCB/PRKCG.
* D-myo-Inositol 1,4,5-trisphosphate activates ITPR1/ITPR2/ITPR3.
* Calcium cation activates PRKCA/PRKCB/PRKCG.
* 2-Arachidonoylglycerol activates CNR1.
* CNR1 activates GNAI1 group (GNAI1, GNAI3, GNAI2, GNAO1, GNB1, GNB2, GNB3, GNB4, GNB5, GNG2, GNG3, GNG4, GNG5, GNG7, GNG8, GNG10, GNG11, GNG12, GNG14, GNG13, GNGT1, GNGT2, 117013994 [GNG5]).
* GNAI1 group activates KCNJ3 group (KCNJ3, KCNJ6, KCNJ9, KCNJ5) and MAPK1 group (MAPK1, MAPK9, MAPK10, MAPK8, MAPK14, MAPK13, MAPK11, MAPK12, 117026302 [JNK]).
* GNAI1 group inhibits CACNA1A/CACNA1B and ADCY1 group (ADCY1, ADCY2, ADCY3, ADCY4, ADCY5, ADCY6, ADCY7, ADCY8, ADCY9).
* Anandamide activates CNR1.
* ADCY1 group activates 3',5'-Cyclic AMP.
* 3',5'-Cyclic AMP activates PRKACB/PRKACA.
* 2-Arachidonoylglycerol is linked to CNR1 (relation type not given).
* CNR1 is linked to GNAI1 group (relation type not given).
* GNAI1 group is linked to ADCY1 group (relation type not given).
* ADCY1 group is linked to 3',5'-Cyclic AMP (relation type not given).
* 3',5'-Cyclic AMP is linked to PRKACB/PRKACA (relation type not given).
* PRKACB/PRKACA inhibits NDUFV1 group (NDUFV1, NDUFV2, NDUFV3, NDUFA1, NDUFA2, NDUFA3, COXFA4L2, NDUFA5, NDUFA6, NDUFA7, NDUFA8, NDUFA9, NDUFA10, NDUFAB1, NDUFA11, NDUFA12, NDUFA13, NDUFB1, NDUFB2, NDUFB3, NDUFB4, NDUFB5, NDUFB6, NDUFB7, NDUFB8, NDUFB9, NDUFB10, NDUFB11, NDUFS1, NDUFS2, NDUFS3, NDUFS4, NDUFS5, NDUFS6, NDUFS7, NDUFS8, NDUFC1, NDUFC2, 117013892 [NDUFA1], 117012235 [NDUFA3], 117012439 [NDUFA4], 117012528 [NDUFA4], 117017699 [NDUFA4], 117019217 [NDUFA4], 117020602 [NDUFA4], 117021509 [NDUFA4], 117022975 [NDUFA4], 117032495 [NDUFA4], 117032927 [NDUFA4], 117033660 [NDUFA4], 117034636 [NDUFA4], 117038522 [NDUFA4], 117013704 [NDUFA5], 117026240 [NDUFA5], 117026264 [NDUFA5], 117035392 [NDUFB1], 117011836 [NDUFB3], 117029978 [NDUFB3], 117019679 [NDUFB4]).
* Anandamide is linked to CNR1 (relation type not given).

Genes
* MGLL (117011637): monoglyceride lipase isoform X1 [K01054; EC 3.1.1.23]
* PRKCA (117012818): protein kinase C alpha type isoform X1 [K02677; EC 2.7.11.13]
* NDUFS1 (117025739): NADH-ubiquinone oxidoreductase 75 kDa subunit, mitochondrial [K03934; EC 7.1.1.2]
* NDUFS2 (117014402): NADH dehydrogenase [ubiquinone] iron-sulfur protein 2, mitochondrial [K03935; EC 7.1.1.2]
* NDUFS3 (117030055): NADH dehydrogenase [ubiquinone] iron-sulfur protein 3, mitochondrial [K03936; EC 7.1.1.2]
* NDUFS4 (117025337): NADH dehydrogenase [ubiquinone] iron-sulfur protein 4, mitochondrial [K03937]
* NDUFS5 (117026534): NADH dehydrogenase [ubiquinone] iron-sulfur protein 5 [K03938]
* NDUFS6 (117025142): NADH dehydrogenase [ubiquinone] iron-sulfur protein 6, mitochondrial [K03939]
* NDUFS7 (117037670): NADH dehydrogenase [ubiquinone] iron-sulfur protein 7, mitochondrial [K03940; EC 7.1.1.2]
* NDUFS8 (117030216): NADH dehydrogenase [ubiquinone] iron-sulfur protein 8, mitochondrial [K03941; EC 7.1.1.2]
* NDUFV1 (117031276): NADH dehydrogenase [ubiquinone] flavoprotein 1, mitochondrial [K03942; EC 7.1.1.2]
* NDUFV2 (117011815): NADH dehydrogenase [ubiquinone] flavoprotein 2, mitochondrial [K03943; EC 7.1.1.2]
* NDUFV3 (117037775): NADH dehydrogenase [ubiquinone] flavoprotein 3, mitochondrial isoform X1 [K03944]
* 117013892: NADH dehydrogenase [ubiquinone] 1 alpha subcomplex subunit 1-like [K03945]
* NDUFA1 (117020414): NADH dehydrogenase [ubiquinone] 1 alpha subcomplex subunit 1 [K03945]
* NDUFA2 (117016928): NADH dehydrogenase [ubiquinone] 1 alpha subcomplex subunit 2 [K03946]
* 117012235: NADH dehydrogenase [ubiquinone] 1 alpha subcomplex subunit 3-like [K03947]
* NDUFA3 (117034515): NADH dehydrogenase [ubiquinone] 1 alpha subcomplex subunit 3 [K03947]
* 117012439: cytochrome c oxidase subunit NDUFA4-like [K03948]
* 117012528: cytochrome c oxidase subunit NDUFA4 [K03948]
* 117017699: cytochrome c oxidase subunit NDUFA4-like [K03948]
* 117019217: cytochrome c oxidase subunit NDUFA4-like [K03948]
* 117020602: cytochrome c oxidase subunit NDUFA4-like [K03948]
* 117021509: cytochrome c oxidase subunit NDUFA4-like [K03948]
* 117022975: cytochrome c oxidase subunit NDUFA4-like [K03948]
* COXFA4L2 (117028584): NADH dehydrogenase [ubiquinone] 1 alpha subcomplex subunit 4-like 2 [K03948]
* 117032495: cytochrome c oxidase subunit NDUFA4-like [K03948]
* 117032927: cytochrome c oxidase subunit NDUFA4 [K03948]
* 117033660: cytochrome c oxidase subunit NDUFA4 [K03948]
* 117034636: cytochrome c oxidase subunit NDUFA4 [K03948]
* 117038522: cytochrome c oxidase subunit NDUFA4-like [K03948]
* 117013704: NADH dehydrogenase [ubiquinone] 1 alpha subcomplex subunit 5-like [K03949]
* NDUFA5 (117018288): NADH dehydrogenase [ubiquinone] 1 alpha subcomplex subunit 5 [K03949]
* 117026240: NADH dehydrogenase [ubiquinone] 1 alpha subcomplex subunit 5-like [K03949]
* 117026264: NADH dehydrogenase [ubiquinone] 1 alpha subcomplex subunit 5-like isoform X1 [K03949]
* NDUFA6 (117029429): NADH dehydrogenase [ubiquinone] 1 alpha subcomplex subunit 6 [K03950]
* NDUFA7 (117037922): NADH dehydrogenase [ubiquinone] 1 alpha subcomplex subunit 7 [K03951]
* NDUFA8 (117032487): NADH dehydrogenase [ubiquinone] 1 alpha subcomplex subunit 8 [K03952]
* NDUFA9 (117029035): NADH dehydrogenase [ubiquinone] 1 alpha subcomplex subunit 9, mitochondrial isoform X1 [K03953]
* NDUFA10 (117025900): NADH dehydrogenase [ubiquinone] 1 alpha subcomplex subunit 10, mitochondrial [K03954]
* NDUFAB1 (117019356): acyl carrier protein, mitochondrial [K03955]
* NDUFA11 (117038340): NADH dehydrogenase [ubiquinone] 1 alpha subcomplex subunit 11 [K03956]
* NDUFB1 (117024244): NADH dehydrogenase [ubiquinone] 1 beta subcomplex subunit 1 [K03957]
* 117035392: NADH dehydrogenase [ubiquinone] 1 beta subcomplex subunit 1-like [K03957]
* NDUFB2 (117018092): NADH dehydrogenase [ubiquinone] 1 beta subcomplex subunit 2, mitochondrial [K03958]
* 117011836: NADH dehydrogenase [ubiquinone] 1 beta subcomplex subunit 3-like [K03959]
* NDUFB3 (117026237): NADH dehydrogenase [ubiquinone] 1 beta subcomplex subunit 3 [K03959]
* 117029978: NADH dehydrogenase [ubiquinone] 1 beta subcomplex subunit 3-like [K03959]
* 117019679: LOW QUALITY PROTEIN: NADH dehydrogenase [ubiquinone] 1 beta subcomplex subunit 4-like [K03960]
* NDUFB4 (117031556): NADH dehydrogenase [ubiquinone] 1 beta subcomplex subunit 4 [K03960]
* NDUFB5 (117033783): NADH dehydrogenase [ubiquinone] 1 beta subcomplex subunit 5, mitochondrial isoform X1 [K03961]
* NDUFB6 (117032446): NADH dehydrogenase [ubiquinone] 1 beta subcomplex subunit 6 isoform X1 [K03962]
* NDUFB7 (117037957): NADH dehydrogenase [ubiquinone] 1 beta subcomplex subunit 7 [K03963]
* NDUFB8 (117035923): NADH dehydrogenase [ubiquinone] 1 beta subcomplex subunit 8, mitochondrial isoform X1 [K03964]
* NDUFB9 (117034135): NADH dehydrogenase [ubiquinone] 1 beta subcomplex subunit 9 [K03965]
* NDUFB10 (117019764): NADH dehydrogenase [ubiquinone] 1 beta subcomplex subunit 10 [K03966]
* NDUFC1 (117037559): NADH dehydrogenase [ubiquinone] 1 subunit C1, mitochondrial [K03967]
* NDUFC2 (117031012): NADH dehydrogenase [ubiquinone] 1 subunit C2 isoform X1 [K03968]
* CNR1 (117019892): cannabinoid receptor 1 [K04277]
* CACNA1A (117037598): voltage-dependent P/Q-type calcium channel subunit alpha-1A isoform X1 [K04344]
* PRKACB (117027001): cAMP-dependent protein kinase catalytic subunit beta isoform X1 [K04345; EC 2.7.11.11]
* PRKACA (117037860): cAMP-dependent protein kinase catalytic subunit alpha [K04345; EC 2.7.11.11]
* GNG12 (117027381): guanine nucleotide-binding protein G(I)/G(S)/G(O) subunit gamma-12 [K04347]
* GNG14 (117038030): putative guanine nucleotide-binding protein G(I)/G(S)/G(O) subunit gamma-14 [K04347]
* MAPK1 (117017296): mitogen-activated protein kinase 1 [K04371; EC 2.7.11.24]
* MAPK9 (117016634): mitogen-activated protein kinase 9 isoform X1 [K04440; EC 2.7.11.24]
* MAPK10 (117022220): mitogen-activated protein kinase 10 isoform X1 [K04440; EC 2.7.11.24]
* 117026302: mitogen-activated protein kinase 8-like [K04440; EC 2.7.11.24]
* MAPK8 (117035933): mitogen-activated protein kinase 8 isoform X1 [K04440; EC 2.7.11.24]
* MAPK14 (117016461): mitogen-activated protein kinase 14 isoform X1 [K04441; EC 2.7.11.24]
* MAPK13 (117020595): mitogen-activated protein kinase 13 [K04441; EC 2.7.11.24]
* MAPK11 (117029085): mitogen-activated protein kinase 11 isoform X1 [K04441; EC 2.7.11.24]
* MAPK12 (117029232): mitogen-activated protein kinase 12 isoform X1 [K04441; EC 2.7.11.24]
* GNAO1 (117034411): guanine nucleotide-binding protein G(o) subunit alpha isoform X1 [K04534]
* GNB1 (117026721): guanine nucleotide-binding protein G(I)/G(S)/G(T) subunit beta-1 [K04536]
* GNB2 (117025270): guanine nucleotide-binding protein G(I)/G(S)/G(T) subunit beta-2 [K04537]
* GNB4 (117014467): guanine nucleotide-binding protein subunit beta-4 [K04538]
* GNB5 (117023601): guanine nucleotide-binding protein subunit beta-5 [K04539]
* GNG3 (117030010): guanine nucleotide-binding protein G(I)/G(S)/G(O) subunit gamma-3 [K04540]
* GNG4 (117018688): guanine nucleotide-binding protein G(I)/G(S)/G(O) subunit gamma-4 [K04541]
* 117013994: guanine nucleotide-binding protein G(I)/G(S)/G(O) subunit gamma-5-like [K04542]
* GNG5 (117026503): guanine nucleotide-binding protein G(I)/G(S)/G(O) subunit gamma-5 [K04542]
* GNG7 (117037607): guanine nucleotide-binding protein G(I)/G(S)/G(O) subunit gamma-7 [K04543]
* GNG8 (117035136): guanine nucleotide-binding protein G(I)/G(S)/G(O) subunit gamma-8 [K04544]
* GNG10 (117032086): guanine nucleotide-binding protein G(I)/G(S)/G(O) subunit gamma-10 [K04545]
* GNG11 (117012111): guanine nucleotide-binding protein G(I)/G(S)/G(O) subunit gamma-11 [K04546]
* GNG13 (117019395): guanine nucleotide-binding protein G(I)/G(S)/G(O) subunit gamma-13 [K04547]
* GNGT1 (117012455): guanine nucleotide-binding protein G(T) subunit gamma-T1 [K04548]
* GNGT2 (117013107): guanine nucleotide-binding protein G(I)/G(S)/G(O) subunit gamma-T2 [K04549]
* GRM1 (117020443): metabotropic glutamate receptor 1 isoform X1 [K04603]
* GRM5 (117030808): metabotropic glutamate receptor 5 isoform X1 [K04604]
* GNAI1 (117012484): guanine nucleotide-binding protein G(i) subunit alpha-1 [K04630]
* GNAI3 (117014645): guanine nucleotide-binding protein G(i) subunit alpha [K04630]
* GNAI2 (117036905): guanine nucleotide-binding protein G(i) subunit alpha-2 [K04630]
* GNAQ (117031869): guanine nucleotide-binding protein G(q) subunit alpha [K04634]
* CACNA1B (117032070): LOW QUALITY PROTEIN: voltage-dependent N-type calcium channel subunit alpha-1B [K04849]
* CACNA1C (117029264): voltage-dependent L-type calcium channel subunit alpha-1C isoform X1 [K04850]
* CACNA1D (117036785): voltage-dependent L-type calcium channel subunit alpha-1D isoform X1 [K04851]
* CACNA1F (117023033): voltage-dependent L-type calcium channel subunit alpha-1F isoform X1 [K04853]
* CACNA1S (117018578): voltage-dependent L-type calcium channel subunit alpha-1S isoform X1 [K04857]
* ITPR1 (117037173): inositol 1,4,5-trisphosphate receptor type 1 isoform X1 [K04958]
* ITPR2 (117028439): inositol 1,4,5-trisphosphate receptor type 2 isoform X1 [K04959]
* ITPR3 (117020871): inositol 1,4,5-trisphosphate receptor type 3 [K04960]
* KCNJ3 (117026238): G protein-activated inward rectifier potassium channel 1 [K04997]
* KCNJ5 (117017211): G protein-activated inward rectifier potassium channel 4 [K04999]
* KCNJ6 (117035383): G protein-activated inward rectifier potassium channel 2 isoform X1 [K05000]
* KCNJ9 (117015156): G protein-activated inward rectifier potassium channel 3 [K05002]
* GABRA1 (117016911): gamma-aminobutyric acid receptor subunit alpha-1 [K05175]
* GABRA6 (117016920): gamma-aminobutyric acid receptor subunit alpha-6 [K05175]
* GABRA5 (117018735): gamma-aminobutyric acid receptor subunit alpha-5 isoform X1 [K05175]
* GABRA2 (117022643): gamma-aminobutyric acid receptor subunit alpha-2 isoform X1 [K05175]
* GABRA4 (117022658): gamma-aminobutyric acid receptor subunit alpha-4 isoform X1 [K05175]
* GABRA3 (117037793): gamma-aminobutyric acid receptor subunit alpha-3 isoform X2 [K05175]
* GABRB2 (117016777): gamma-aminobutyric acid receptor subunit beta-2 isoform X1 [K05181]
* GABRB3 (117018943): gamma-aminobutyric acid receptor subunit beta-3 [K05181]
* GABRB1 (117022503): gamma-aminobutyric acid receptor subunit beta-1 [K05181]
* GABRD (117027738): gamma-aminobutyric acid receptor subunit delta isoform X1 [K05184]
* GABRE (117021182): gamma-aminobutyric acid receptor subunit epsilon [K05185]
* GABRG2 (117016904): gamma-aminobutyric acid receptor subunit gamma-2 isoform X1 [K05186]
* GABRG3 (117018898): gamma-aminobutyric acid receptor subunit gamma-3 [K05186]
* GABRG1 (117021929): gamma-aminobutyric acid receptor subunit gamma-1 [K05186]
* GABRP (117017113): gamma-aminobutyric acid receptor subunit pi isoform X1 [K05189]
* GABRR3 (117013256): LOW QUALITY PROTEIN: gamma-aminobutyric acid receptor subunit rho-3 [K05190]
* GABRR2 (117020308): gamma-aminobutyric acid receptor subunit rho-2 [K05190]
* GABRR1 (117020359): gamma-aminobutyric acid receptor subunit rho-1 isoform X1 [K05190]
* GABRQ (117026639): gamma-aminobutyric acid receptor subunit theta [K05192]
* GRIA1 (117016597): glutamate receptor 1 isoform X1 [K05197]
* GRIA2 (117037765): glutamate receptor 2 isoform X1 [K05198]
* GRIA3 (117025886): glutamate receptor 3 isoform X1 [K05199]
* GRIA4 (117030472): glutamate receptor 4 isoform X1 [K05200]
* PLCB1 (117015870): 1-phosphatidylinositol 4,5-bisphosphate phosphodiesterase beta-1 isoform X1 [K05858; EC 3.1.4.11]
* PLCB4 (117015942): 1-phosphatidylinositol 4,5-bisphosphate phosphodiesterase beta-4 isoform X1 [K05858; EC 3.1.4.11]
* PLCB2 (117024110): 1-phosphatidylinositol 4,5-bisphosphate phosphodiesterase beta-2 [K05858; EC 3.1.4.11]
* PLCB3 (117030619): 1-phosphatidylinositol 4,5-bisphosphate phosphodiesterase beta-3 [K05858; EC 3.1.4.11]
* GNB3 (117028938): guanine nucleotide-binding protein G(I)/G(S)/G(T) subunit beta-3 [K07825]
* GNG2 (117023859): guanine nucleotide-binding protein G(I)/G(S)/G(O) subunit gamma-2 isoform X1 [K07826]
* ADCY1 (117012305): adenylate cyclase type 1 isoform X1 [K08041; EC 4.6.1.1]
* ADCY2 (117025090): adenylate cyclase type 2 [K08042; EC 4.6.1.1]
* ADCY3 (117032856): adenylate cyclase type 3 isoform X1 [K08043; EC 4.6.1.1]
* ADCY4 (117024169): adenylate cyclase type 4 isoform X1 [K08044; EC 4.6.1.1]
* ADCY5 (117031053): adenylate cyclase type 5 isoform X1 [K08045; EC 4.6.1.1]
* ADCY6 (117028303): adenylate cyclase type 6 [K08046; EC 4.6.1.1]
* ADCY7 (117034378): adenylate cyclase type 7 isoform X1 [K08047; EC 4.6.1.1]
* ADCY8 (117033942): adenylate cyclase type 8 isoform X1 [K08048; EC 4.6.1.1]
* ADCY9 (117019474): adenylate cyclase type 9 [K08049; EC 4.6.1.1]
* NDUFB11 (117022177): NADH dehydrogenase [ubiquinone] 1 beta subcomplex subunit 11, mitochondrial [K11351]
* NDUFA12 (117029275): NADH dehydrogenase [ubiquinone] 1 alpha subcomplex subunit 12 [K11352]
* NDUFA13 (117038310): NADH dehydrogenase [ubiquinone] 1 alpha subcomplex subunit 13 [K11353]
* PTGS2 (117014281): prostaglandin G/H synthase 2 [K11987; EC 1.14.99.1]
* SLC17A8 (117028641): MFS transporter, ACS family, solute carrier family 17 (sodium-dependent inorganic phosphate cotransporter), member 6/7/8 [K12302]
* SLC17A6 (117029596): MFS transporter, ACS family, solute carrier family 17 (sodium-dependent inorganic phosphate cotransporter), member 6/7/8 [K12302]
* SLC17A7 (117035294): MFS transporter, ACS family, solute carrier family 17 (sodium-dependent inorganic phosphate cotransporter), member 6/7/8 [K12302]
* ABHD6 (117036852): monoacylglycerol lipase ABHD6 [K13700; EC 3.1.1.23]
* DAGLB (117016433): sn1-specific diacylglycerol lipase beta isoform X1 [K13806; EC 3.1.1.116]
* DAGLA (117030855): sn1-specific diacylglycerol lipase alpha [K13806; EC 3.1.1.116]
* NAPEPLD (117012521): N-acyl-phosphatidylethanolamine-hydrolyzing phospholipase D isoform X1 [K13985; EC 3.1.4.54]
* SLC32A1 (117016058): solute carrier family 32 (vesicular inhibitory amino acid transporter) [K15015]
* RIMS1 (117020613): regulating synaptic membrane exocytosis protein 1 [K15291]
* 117027174: fatty-acid amide hydrolase 1 [K15528; EC 3.5.1.99]
* 117027223: vitamin D3 hydroxylase-associated protein-like [K15528; EC 3.5.1.99]
* PRKCB (117019414): protein kinase C beta type isoform X1 [K19662; EC 2.7.11.13]
* PRKCG (117035150): protein kinase C gamma type [K19663; EC 2.7.11.13]

This pathway is Retrograde endocannabinoid signaling - Rhinolophus ferrumequinum (greater horseshoe bat).
KEGG pathway rfq04723
Class: Organismal Systems > Nervous system

Endogenous cannabinoids (endocannabinoids) serve as retrograde messengers at synapses in various regions of the brain. The family of endocannabinoids includes at least five derivatives of arachidonic acid; the two best characterized are arachydonoyl ethanolamide (anandamide, AEA) and 2-arachydonoil glycerol (2AG). They are released from postsynaptic neurons upon postsynaptic depolarization and/or receptor activation. The released endocannabinoids then activate the CB1 receptors (CB1R) at presynaptic terminals and suppress the release of inhibitory transmitter GABA (depolarization-induced suppression of inhibition, DSI) or excitatory transmitter glutamate (depolarization-induced suppression of excitation, DSE) by inhibiting Ca2+ channels. Besides the well-known expression of the CB1R in the plasma membrane, this receptor is also present in mitochondrial membranes, where it reduces the mitochondrial respiration and contributes to DSI. Whereas DSI and DSE result in short-term synaptic plasticity, endocannabinoids also mediate long-term synaptic changes (eCB-LTD). Persistent activation of CB1 receptors over a period of minutes triggers eCB-LTD by a RIM1alpha-dependent mechanism.
